Folate biosynthesis - Desulfurispirillum indicum
KEGG pathway din00790
Organism: Desulfurispirillum indicum (Prokaryotes > Bacteria > Chrysiogenota > Desulfurispirillum)
The steps and any description are KEGG's general ones. This genome's genes are matched to them by orthology.
Only part of this genome's gene assignments is listed here.
Class: Metabolism > Metabolism of cofactors and vitamins

PreQ1 biosynthesis, GTP => 7-Aminomethyl-7-deazaguanine (module M00988, complete in this genome):
1) GTP => Formamidopyrimidine nucleoside triphosphate. GTP + H2O <=> Formamidopyrimidine nucleoside triphosphate (R00428, EC 3.5.4.16). Catalysed by GTP cyclohydrolase IA: Selin_0848.
2) Formamidopyrimidine nucleoside triphosphate => 2,5-Diaminopyrimidine nucleoside triphosphate. Formamidopyrimidine nucleoside triphosphate + H2O <=> 2,5-Diaminopyrimidine nucleoside triphosphate + Formate (R05046, EC 3.5.4.16). Catalysed by GTP cyclohydrolase IA: Selin_0848.
3) 2,5-Diaminopyrimidine nucleoside triphosphate <=> 2,5-Diamino-6-(5'-triphosphoryl-3',4'-trihydroxy-2'-oxopentyl)-amino-4-oxopyrimidine (R05048, EC 3.5.4.16). Catalysed by GTP cyclohydrolase IA: Selin_0848.
4) 2,5-Diamino-6-(5'-triphosphoryl-3',4'-trihydroxy-2'-oxopentyl)-amino-4-oxopyrimidine => 7,8-Dihydroneopterin 3'-triphosphate. 7,8-Dihydroneopterin 3'-triphosphate + H2O <=> 2,5-Diamino-6-(5'-triphosphoryl-3',4'-trihydroxy-2'-oxopentyl)-amino-4-oxopyrimidine (R04639, EC 3.5.4.16). Catalysed by GTP cyclohydrolase IA: Selin_0848.
5) 7,8-Dihydroneopterin 3'-triphosphate => 6-Carboxy-5,6,7,8-tetrahydropterin. 7,8-Dihydroneopterin 3'-triphosphate + H2O <=> 6-Carboxy-5,6,7,8-tetrahydropterin + Acetaldehyde + Triphosphate (R09959, EC 4.1.2.50). Catalysed by 6-pyruvoyltetrahydropterin/6-carboxytetrahydropterin synthase: Selin_0500.
6) 6-Carboxy-5,6,7,8-tetrahydropterin => 7-Carboxy-7-carbaguanine. 6-Carboxy-5,6,7,8-tetrahydropterin <=> 7-Carboxy-7-carbaguanine + Ammonia (R10002, EC 4.3.99.3). Catalysed by 7-carboxy-7-deazaguanine synthase: Selin_1960.
7) 7-Carboxy-7-carbaguanine => 7-Cyano-7-carbaguanine. 2 ATP + Ammonia + 7-Carboxy-7-carbaguanine <=> 2 AMP + 2 Diphosphate + 7-Cyano-7-carbaguanine (R09978, EC 6.3.4.20). Catalysed by 7-cyano-7-deazaguanine synthase: Selin_1200.
8) 7-Cyano-7-carbaguanine => 7-Aminomethyl-7-carbaguanine. 7-Aminomethyl-7-carbaguanine + 2 NADP+ <=> 7-Cyano-7-carbaguanine + 2 NADPH + 2 H+ (R07605, EC 1.7.1.13). Catalysed by 7-cyano-7-deazaguanine reductase: Selin_2419.

Further reactions:
- Dihydropteroate => Dihydrofolate. ATP + Dihydropteroate + L-Glutamate <=> ADP + Orthophosphate + Dihydrofolate (R02237, EC 6.3.2.12, 6.3.2.17). Catalysed by dihydrofolate synthase / folylpolyglutamate synthase: Selin_0553.
- 7,8-Dihydroneopterin 3'-triphosphate => 6-Pyruvoyltetrahydropterin. 7,8-Dihydroneopterin 3'-triphosphate <=> 6-Pyruvoyltetrahydropterin + Triphosphate (R04286, EC 4.2.3.12). Catalysed by 6-pyruvoyltetrahydropterin/6-carboxytetrahydropterin synthase: Selin_0500.
- Tetrahydrofolate <=> THF-L-glutamate. ATP + Tetrahydrofolate + L-Glutamate <=> ADP + Orthophosphate + THF-L-glutamate (R00942, EC 6.3.2.17). Catalysed by dihydrofolate synthase / folylpolyglutamate synthase: Selin_0553.
- 4-Amino-4-deoxychorismate => 4-Aminobenzoate. 4-Amino-4-deoxychorismate <=> 4-Aminobenzoate + Pyruvate (R05553, EC 4.1.3.38). Catalysed by 4-amino-4-deoxychorismate lyase: Selin_1636.
- THF-polyglutamate <=> THF-polyglutamate. ATP + THF-polyglutamate(n) + L-Glutamate <=> ADP + Orthophosphate + THF-polyglutamate(n+1) (R04241, EC 6.3.2.17). Catalysed by dihydrofolate synthase / folylpolyglutamate synthase: Selin_0553.

Modules complete in this genome:
- PreQ1 biosynthesis, GTP => 7-Aminomethyl-7-deazaguanine (M00988)
